Valine, leucine, and isoleucine metabolism in Dietzia cinnamea P4
Subsystem of AGORA2 Dietzia cinnamea P4, a genome-scale metabolic model of Dietzia cinnamea P4, version 2.01. It holds 38 reactions and 59 genes.

1. 3-hydroxyisobutyryl-CoA hydrolase, EC 3.1.2.4
   (S)-3-Hydroxyisobutyryl-CoA + Water -> 3-hydroxy-2-methylpropanoate + Coenzyme A + proton  (cytosol)
   Genes: g.28335.CDS.119 or g.28335.CDS.119

2. 3 hydroxyisobutyrate dehydrogenase, EC 1.1.1.31
   3-hydroxy-2-methylpropanoate + Nicotinamide adenine dinucleotide -> 2-methyl-3-oxopropanoate + proton + Nicotinamide adenine dinucleotide - reduced  (cytosol)
   Genes: (g.28335.CDS.2888 or g.28335.CDS.2804) or (g.28335.CDS.2225 or g.28335.CDS.14 or g.28335.CDS.2937) or (g.28335.CDS.2888 or g.28335.CDS.2804)

3. methylmalonate-semialdehyde dehydrogenase, EC 1.2.1.27
   2-methyl-3-oxopropanoate + Coenzyme A + Nicotinamide adenine dinucleotide -> Carbon dioxide + Nicotinamide adenine dinucleotide - reduced + Propanoyl-CoA  (cytosol)
   Genes: g.28335.CDS.2575

4. 3-methylbutanoyl-CoA:enzyme N6-(dihydrolipoyl)lysine, EC 2.3.1.168
   dihydrolipoamide + Isovaleryl-CoA <-> S-(2-Methylbutanoyl)-dihydrolipoamide + Coenzyme A  (cytosol)
   Genes: g.28335.CDS.1336

5. (S)-2-methylbutanoyl-CoA:enzyme N6-(dihydrolipoyl)lysine S-(2-methylbutanoyl)transferase, EC 2.3.1.168
   2-methylbutanoyl-CoA(4-) + dihydrolipoamide <-> S-(2-Methylbutanoyl)-dihydrolipoamide + Coenzyme A  (cytosol)
   Genes: g.28335.CDS.1336

6. 3-Methylbutanoyl-CoA:(acceptor) 2,3-oxidoreductase, EC 1.3.8.4
   Flavin adenine dinucleotide oxidized + Isovaleryl-CoA <-> 3-methylbut-2-enoyl-CoA(4-) + Flavin adenine dinucleotide reduced  (cytosol)
   Genes: (g.28335.CDS.998 or g.28335.CDS.2394 or g.28335.CDS.198) or g.28335.CDS.125

7. Methylcrotonyl-CoA carboxylase, EC 6.4.1.4
   3-methylbut-2-enoyl-CoA(4-) + ATP + Bicarbonate <-> trans-3-methylglutaconyl-CoA(5-) + ADP + proton + hydrogenphosphate  (cytosol)
   Genes: (g.28335.CDS.741 or g.28335.CDS.2290) or (unknown gene and (g.28335.CDS.434 or g.28335.CDS.2136))

8. (S)-3-Hydroxy-3-methylglutaryl-CoA hydro-lyase, EC 4.2.1.18
   Hydroxymethylglutaryl-CoA <-> trans-3-methylglutaconyl-CoA(5-) + Water  (cytosol)
   Genes: g.28335.CDS.497 or g.28335.CDS.497

9. acyl-CoA dehydrogenase (Isobutiryl-CoA), EC 1.3.8.1
   2 isobutyryl-CoA(4-) + O2 -> 2 2-Methylprop-2-enoyl-CoA + 2 Water  (cytosol)
   Genes: g.28335.CDS.3086 or g.28335.CDS.830 or g.28335.CDS.2440 or g.28335.CDS.2968 or g.28335.CDS.1227 or g.28335.CDS.425 or g.28335.CDS.3117 or g.28335.CDS.678 or g.28335.CDS.3232 or g.28335.CDS.230 or g.28335.CDS.2729 or g.28335.CDS.2538 or g.28335.CDS.2403

10. 2-Methylpropanoyl-coa[c]:(acceptor) 2,3-oxidoreductase, EC 1.3.8.1, 1.3.8.7, 1.3.99.12
   Flavin adenine dinucleotide oxidized + isobutyryl-CoA(4-) <-> 2-Methylprop-2-enoyl-CoA + Flavin adenine dinucleotide reduced  (cytosol)
   Genes: g.28335.CDS.3007

11. dihydroxy-acid dehydratase (2,3-dihydroxy-3-methylbutanoate), EC 4.2.1.9
   (R)-2,3-Dihydroxy-3-methylbutanoate -> 3-methyl-2-oxobutanoate + Water  (cytosol)
   Genes: 910954.3.1603.peg or 910954.3.483.peg

12. 3-methyl-2-oxobutanoate synthase, EC 2.3.3.13, 4.1.3.12
   3-Carboxy-3-hydroxy-4-methylpentanoate + Coenzyme A + proton <-> 3-methyl-2-oxobutanoate + Acetyl-CoA + Water  (cytosol)
   Genes: 910954.3.1768.peg

13. Valine Transaminase, EC 2.6.1.42, 2.6.1.6
   2-Oxoglutarate + L-valine <-> 3-methyl-2-oxobutanoate + L-glutamate  (cytosol)
   Genes: 910954.3.764_18.peg

14. Isoleucine Transaminase, EC 2.6.1.42
   2-Oxoglutarate + L-isoleucine <-> 3-methyl-2-oxopentanoate + L-glutamate  (cytosol)
   Genes: 910954.3.764_18.peg

15. 2-oxoisovalerate dehydrogenase (acylating; 3-methyl-2-oxopentanoate), EC 1.2.1.25
   3-methyl-2-oxopentanoate + Coenzyme A + Nicotinamide adenine dinucleotide -> 2-methylbutanoyl-CoA(4-) + Carbon dioxide + Nicotinamide adenine dinucleotide - reduced  (cytosol)

16. (S)-2-methylbutanoyl-coa[c]:acceptor 2,3-oxidoreductase, EC 1.3.8.1, 1.3.8.7, 1.3.99.12
   2-methylbutanoyl-CoA(4-) + Flavin adenine dinucleotide oxidized <-> 2-methylcrotonoyl-CoA(4-) + Flavin adenine dinucleotide reduced  (cytosol)
   Genes: g.28335.CDS.3007

17. (S)-2-methylbutanoyl-CoA:oxygen 2,3-oxidoreductase, EC 1.3.8.1
   2 2-methylbutanoyl-CoA(4-) + O2 -> 2 2-methylcrotonoyl-CoA(4-) + 2 Water  (cytosol)
   Genes: (g.28335.CDS.518 or g.28335.CDS.2045 or g.28335.CDS.2180) or (g.28335.CDS.2968 or g.28335.CDS.830 or g.28335.CDS.2440 or g.28335.CDS.1227 or g.28335.CDS.3086 or g.28335.CDS.2729 or g.28335.CDS.2538 or g.28335.CDS.230 or g.28335.CDS.3232 or g.28335.CDS.2403 or g.28335.CDS.3117 or g.28335.CDS.425 or g.28335.CDS.678)

18. Leucine Transaminase, EC 2.6.1.42, 2.6.1.6, 2.6.1.67
   2-Oxoglutarate + L-leucine <-> 4-methyl-2-oxopentanoate + L-glutamate  (cytosol)
   Genes: 910954.3.764_18.peg

19. 2-methylpropanoyl-coa[c]:enzyme N6-(dihydrolipoyl)lysine, EC 2.3.1.168
   dihydrolipoamide + isobutyryl-CoA(4-) <-> S-(2-Methylpropanoyl)-dihydrolipoamide + Coenzyme A  (cytosol)
   Genes: g.28335.CDS.1336

20. (2R,3S)-3-methylmalate:NAD+ oxidoreductase
   D-erythro-3-Methylmalate + Nicotinamide adenine dinucleotide -> 2-Oxobutanoate + Carbon dioxide + Nicotinamide adenine dinucleotide - reduced  (cytosol)
   Genes: 910954.3.469.peg

21. (S)-2-Aceto-2-hydroxybutanoate pyruvate-lyase (carboxylating), EC 2.2.1.6
   2-Oxobutanoate + Hydroxy ethyl Thiamin diphosphate <-> (S)-2-Aceto-2-hydroxybutanoate + Thiamine diphosphate  (cytosol)
   Genes: 910954.3.480_7.peg or 910954.3.481_6.peg

22. (S)-2-Aceto-2-hydroxybutanoate isomerase, EC 1.1.1.86, 5.4.99.3
   (S)-2-Aceto-2-hydroxybutanoate <-> (R)-3-Hydroxy-3-methyl-2-oxopentanoate  (cytosol)
   Genes: g.28335.CDS.340 or g.28335.CDS.340

23. (R)-2,3-Dihydroxy-3-methylpentanoate:NADP+ oxidoreductase, EC 1.1.1.86
   (R)-2,3-Dihydroxy-3-methylpentanoate + Nicotinamide adenine dinucleotide phosphate <-> (R)-3-Hydroxy-3-methyl-2-oxopentanoate + proton + Nicotinamide adenine dinucleotide phosphate - reduced  (cytosol)
   Genes: g.28335.CDS.340 or g.28335.CDS.340

24. ketol-acid reductoisomerase (2-Acetolactate), EC 1.1.1.86
   (S)-2-Aceto-2-hydroxybutanoate + proton + Nicotinamide adenine dinucleotide phosphate - reduced <-> (R)-2,3-Dihydroxy-3-methylpentanoate + Nicotinamide adenine dinucleotide phosphate  (cytosol)
   Genes: 910954.3.479.peg

25. Dihydroxy-acid dehydratase (2,3-dihydroxy-3-methylpentanoate), EC 4.2.1.9
   (R)-2,3-Dihydroxy-3-methylpentanoate -> 3-methyl-2-oxopentanoate + Water  (cytosol)
   Genes: 910954.3.1603.peg or 910954.3.483.peg

26. pyruvatethiamin diphosphate acetaldehydetransferase, EC 2.2.1.6
   proton + Pyruvate + Thiamine diphosphate -> Carbon dioxide + Hydroxy ethyl Thiamin diphosphate  (cytosol)
   Genes: (g.28335.CDS.557 and g.28335.CDS.613) or g.28335.CDS.79

27. 2-Acetolactate pyruvate-lyase (carboxylating), EC 2.2.1.6
   (S)-2-Acetolactate + Thiamine diphosphate <-> Hydroxy ethyl Thiamin diphosphate + Pyruvate  (cytosol)
   Genes: 910954.3.480_7.peg or 910954.3.481_6.peg

28. Lipoamide synthase, EC 1.2.4.1
   S-Acetyldihydrolipoamide + Thiamine diphosphate -> Hydroxy ethyl Thiamin diphosphate + lipoamide  (cytosol)
   Genes: g.28335.CDS.79

29. 3-isopropylmalate dehydrogenase (EC 1.1.1.85)
   3-Carboxy-2-hydroxy-4-methylpentanoate + Nicotinamide adenine dinucleotide <-> 3-Carboxy-4-methyl-2-oxopentanoate + proton + Nicotinamide adenine dinucleotide - reduced  (cytosol)
   Genes: 910954.3.469.peg

30. 2-Oxo-4-methyl-3-carboxypentanoate decarboxylation, EC 1.1.1.85
   3-Carboxy-4-methyl-2-oxopentanoate + proton -> 4-methyl-2-oxopentanoate + Carbon dioxide  (cytosol)

31. 3-isopropylmalate dehydratase, EC 4.2.1.33
   3-Carboxy-2-hydroxy-4-methylpentanoate <-> 2-Isopropylmaleate + Water  (cytosol)
   Genes: 910954.3.2877_15.peg or 910954.3.2878_16.peg

32. 2-isopropylmalate hydratase, EC 4.2.1.33
   2-Isopropylmaleate + Water <-> 3-Carboxy-3-hydroxy-4-methylpentanoate  (cytosol)
   Genes: 910954.3.2877_15.peg or 910954.3.2878_16.peg

33. ketol-acid reductoisomerase (2,3-dihydroxy-3-methylbutanoate), EC 1.1.1.86
   (R)-2,3-Dihydroxy-3-methylbutanoate + Nicotinamide adenine dinucleotide phosphate <-> (S)-2-Acetolactate + proton + Nicotinamide adenine dinucleotide phosphate - reduced  (cytosol)
   Genes: 910954.3.479.peg

34. (S)-2-Acetolactate isomerase, EC 5.4.99.3, 1.1.1.86
   (S)-2-Acetolactate <-> 2-Oxo-3-hydroxyisovalerate  (cytosol)
   Genes: 910954.3.479.peg

35. ketol-acid reductoisomerase (2,3-dihydroxy-3-methylbutanoate), EC 1.1.1.86
   (R)-2,3-Dihydroxy-3-methylbutanoate + Nicotinamide adenine dinucleotide phosphate <-> 2-Oxo-3-hydroxyisovalerate + proton + Nicotinamide adenine dinucleotide phosphate - reduced  (cytosol)
   Genes: 910954.3.479.peg

36. 2-Methylacetyl-CoA thiolase, EC 2.3.1.16
   2-methylacetoacetyl-CoA(4-) + Coenzyme A -> Acetyl-CoA + Propanoyl-CoA  (cytosol)
   Genes: g.28335.CDS.789 or g.28335.CDS.117 or g.28335.CDS.2084 or g.28335.CDS.1621 or g.28335.CDS.3180 or g.28335.CDS.2494 or g.28335.CDS.2924

37. methylmalonate-semialdehyde dehydrogenase (malonic semialdehyde), EC 1.2.1.27
   Coenzyme A + 3-oxopropanoate + Nicotinamide adenine dinucleotide -> Acetyl-CoA + Carbon dioxide + Nicotinamide adenine dinucleotide - reduced  (cytosol)
   Genes: g.28335.CDS.2575

38. 3-oxoacid CoA-transferase (Succinyl-CoA: acetoacetate), EC 2.8.3.5
   Acetoacetate + Succinyl-CoA -> Acetoacetyl-CoA + Succinate  (cytosol)
   Genes: (g.28335.CDS.1935 or g.28335.CDS.2334) or (g.28335.CDS.1335 or g.28335.CDS.2857)

Genes: g.28335.CDS.340, g.28335.CDS.1336, g.28335.CDS.3007, g.28335.CDS.119, 910954.3.1768.peg, 910954.3.480_7.peg, 910954.3.481_6.peg, g.28335.CDS.557, g.28335.CDS.613, g.28335.CDS.79, g.28335.CDS.518, g.28335.CDS.2045, g.28335.CDS.2180, g.28335.CDS.2968, g.28335.CDS.830, g.28335.CDS.2440, g.28335.CDS.1227, g.28335.CDS.3086, g.28335.CDS.2729, g.28335.CDS.2538, g.28335.CDS.230, g.28335.CDS.3232, g.28335.CDS.2403, g.28335.CDS.3117, g.28335.CDS.425, g.28335.CDS.678, g.28335.CDS.998, g.28335.CDS.2394, g.28335.CDS.198, g.28335.CDS.125, 910954.3.479.peg, 910954.3.1603.peg, 910954.3.483.peg, g.28335.CDS.2888, g.28335.CDS.2804, g.28335.CDS.2225, g.28335.CDS.14, g.28335.CDS.2937, 910954.3.764_18.peg, 910954.3.469.peg, 910954.3.2877_15.peg, 910954.3.2878_16.peg, g.28335.CDS.789, g.28335.CDS.117, g.28335.CDS.2084, g.28335.CDS.1621, g.28335.CDS.3180, g.28335.CDS.2494, g.28335.CDS.2924, g.28335.CDS.741, g.28335.CDS.2290, g.28335.CDS.434, g.28335.CDS.2136, g.28335.CDS.497, g.28335.CDS.2575, g.28335.CDS.1935, g.28335.CDS.2334, g.28335.CDS.1335, g.28335.CDS.2857